Phenylalanine metabolism in Lelliottia amnigena
Subsystem of Lelliottia_amnigena_S22_bc22_testmultiplegenomes (TheMEMOLab/SalmonMicrobialGenomeAtlas_SMGA), a genome-scale metabolic model of Lelliottia amnigena. It holds 13 reactions and 28 genes.

1. 3-deoxy-D-arabino-heptulosonate 7-phosphate synthetase, EC 2.5.1.54
   D-Erythrose 4-phosphate + H2O + Phosphoenolpyruvate → 2-Dehydro-3-deoxy-D-arabino-heptonate 7-phosphate + phosphate  (cytosol)
   Genes: Lelliottia_amnigena_S22_bc22__testmultiplegenomes.RAST.CDS.447 or Lelliottia_amnigena_S22_bc22__testmultiplegenomes.RAST.CDS.3625 or Lelliottia_amnigena_S22_bc22__testmultiplegenomes.RAST.CDS.1020 or Lelliottia_amnigena_S22_bc22__testmultiplegenomes.RAST.CDS.1019

2. 3-dehydroquinate synthase, EC 4.2.3.4
   2-Dehydro-3-deoxy-D-arabino-heptonate 7-phosphate → 3-Dehydroquinate + phosphate  (cytosol)
   Genes: Lelliottia_amnigena_S22_bc22__testmultiplegenomes.RAST.CDS.2765 or Lelliottia_amnigena_S22_bc22__testmultiplegenomes.RAST.CDS.2766

3. 3-dehydroquinate dehydratase, irreversible, EC 4.2.1.10
   3-Dehydroquinate → 3-Dehydroshikimate + H2O  (cytosol)
   Genes: Lelliottia_amnigena_S22_bc22__testmultiplegenomes.RAST.CDS.2886

4. shikimate dehydrogenase, EC 1.1.1.25, 1.1.1.282
   3-Dehydroshikimate + H+ + NADPH ⇌ NADP+ + Shikimate  (cytosol)
   Genes: Lelliottia_amnigena_S22_bc22__testmultiplegenomes.RAST.CDS.2859

5. shikimate kinase, EC 2.7.1.71
   ATP + Shikimate → ADP + H+ + Shikimate 5-phosphate  (cytosol)
   Genes: Lelliottia_amnigena_S22_bc22__testmultiplegenomes.RAST.CDS.1414 or Lelliottia_amnigena_S22_bc22__testmultiplegenomes.RAST.CDS.2764

6. 3-phosphoshikimate 1-carboxyvinyltransferase, EC 2.5.1.19
   Phosphoenolpyruvate + Shikimate 5-phosphate ⇌ 5-O-(1-Carboxyvinyl)-3-phosphoshikimate + phosphate  (cytosol)
   Genes: (Lelliottia_amnigena_S22_bc22__testmultiplegenomes.RAST.CDS.3626 or Lelliottia_amnigena_S22_bc22__testmultiplegenomes.RAST.CDS.3627) or Lelliottia_amnigena_S22_bc22__testmultiplegenomes.RAST.CDS.841

7. chorismate synthase, EC 4.2.3.5
   5-O-(1-Carboxyvinyl)-3-phosphoshikimate → chorismate + phosphate  (cytosol)
   Genes: Lelliottia_amnigena_S22_bc22__testmultiplegenomes.RAST.CDS.3836

8. chorismate mutase, EC 5.4.99.5
   chorismate → Prephenate  (cytosol)
   Genes: (Lelliottia_amnigena_S22_bc22__testmultiplegenomes.RAST.CDS.3626 or Lelliottia_amnigena_S22_bc22__testmultiplegenomes.RAST.CDS.3629 or Lelliottia_amnigena_S22_bc22__testmultiplegenomes.RAST.CDS.3627) or Lelliottia_amnigena_S22_bc22__testmultiplegenomes.RAST.CDS.3629

9. prephenate dehydratase, EC 4.2.1.51, 4.2.1.91
   H+ + Prephenate → CO2 + H2O + keto-phenylpyruvate  (cytosol)
   Genes: (Lelliottia_amnigena_S22_bc22__testmultiplegenomes.RAST.CDS.3627 or Lelliottia_amnigena_S22_bc22__testmultiplegenomes.RAST.CDS.3629 or Lelliottia_amnigena_S22_bc22__testmultiplegenomes.RAST.CDS.3626) or Lelliottia_amnigena_S22_bc22__testmultiplegenomes.RAST.CDS.3629

10. Phenylalanine Transaminase, EC 2.6.1.1, 2.6.1.5, 2.6.1.57
   2-Oxoglutarate + L-phenylalanine ⇌ L-glutamate + keto-phenylpyruvate  (cytosol)
   Genes: (Lelliottia_amnigena_S22_bc22__testmultiplegenomes.RAST.CDS.2050 or Lelliottia_amnigena_S22_bc22__testmultiplegenomes.RAST.CDS.2049) or Lelliottia_amnigena_S22_bc22__testmultiplegenomes.RAST.CDS.4119 or (Lelliottia_amnigena_S22_bc22__testmultiplegenomes.RAST.CDS.814 or Lelliottia_amnigena_S22_bc22__testmultiplegenomes.RAST.CDS.1180 or Lelliottia_amnigena_S22_bc22__testmultiplegenomes.RAST.CDS.1181 or Lelliottia_amnigena_S22_bc22__testmultiplegenomes.RAST.CDS.1337 or Lelliottia_amnigena_S22_bc22__testmultiplegenomes.RAST.CDS.1325 or Lelliottia_amnigena_S22_bc22__testmultiplegenomes.RAST.CDS.82 or Lelliottia_amnigena_S22_bc22__testmultiplegenomes.RAST.CDS.1768)

11. 2-hydroxy-6-ketonona-2,4-dienedioic acid hydrolase, EC 3.7.1.14
   H2O + 2-Hydroxy-6-oxonona-2,4-diene-1,9-dioate → H+ + 2-Oxopent-4-enoate + Succinate  (cytosol)
   Genes: Lelliottia_amnigena_S22_bc22__testmultiplegenomes.RAST.CDS.1455

12. 2-hydroxy-6-ketononotrienedioate hydrolase, EC 3.7.1.14
   H2O + 2-hydroxy-6-ketononatrienedioate → Fumarate + H+ + 2-Oxopent-4-enoate  (cytosol)
   Genes: Lelliottia_amnigena_S22_bc22__testmultiplegenomes.RAST.CDS.1455

13. Quinate:pyrroloquinoline-quinone 5-oxidoreductase, EC 1.1.5.8, 1.1.99.25
   Pyrroloquinoline-quinone + Quinate → 3-Dehydroquinate + Reduced pyrroloquinoline-quinone  (cytosol)
   Genes: Lelliottia_amnigena_S22_bc22__testmultiplegenomes.RAST.CDS.91 or Lelliottia_amnigena_S22_bc22__testmultiplegenomes.RAST.CDS.90